colanic acid building blocks biosynthesis

Organism: Populus trichocarpa
Source: PoplarCyc Gramene table (computationally predicted pathway/genome database)
The source copy stores no step order; order and directions below are inferred from shared metabolites.

Reactions in order:
1. α-D-galactopyranose + ATP => H+ + α-D-galactose 1-phosphate + ADP (EC 2.7.1.6; GALACTOKIN-RXN)
   enzyme: galactokinase, encoded by GDPS-51043, GDPS-49228
2. UDP-α-D-glucose + α-D-galactose 1-phosphate => UDP-α-D-galactose + α-D-glucopyranose 1-phosphate (EC 2.7.7.12; GALACTURIDYLYLTRANS-RXN)
   enzyme: UDP-glucose-hexose-1-phosphate uridylyltransferase, encoded by GDPS-46630, GDPS-46763, GDPS-46483
3. UDP-α-D-glucose + diphosphate <=> α-D-glucopyranose 1-phosphate + UTP + H+ (EC 2.7.7.64, 2.7.7.9; GLUC1PURIDYLTRANS-RXN)
   enzyme: UTP-glucose-1-phosphate uridylyltransferase, encoded by GDPS-46754, GDPS-50576, GDPS-47893
4. UDP-α-D-glucose + H2O + 2 NAD+ => UDP-α-D-glucuronate + 2 NADH + 3 H+ (EC 1.1.1.22; UGD-RXN)
   enzyme: UDP-glucose 6-dehydrogenase, encoded by GDPS-51273, GDPS-51436, GDPS-47927, GDPS-48491
5. UDP-α-D-glucose <=> UDP-α-D-galactose (EC 5.1.3.2; UDPGLUCEPIM-RXN)
   enzyme: UDP-glucose 4-epimerase, encoded by GDPS-47544, GDPS-50820, GDPS-45519

Genes (15): GDPS-51043, GDPS-49228, GDPS-46630, GDPS-46763, GDPS-46483, GDPS-46754, GDPS-50576, GDPS-47893, GDPS-51273, GDPS-51436, GDPS-47927, GDPS-48491, GDPS-47544, GDPS-50820, GDPS-45519

Identifier: COLANSYN-PWY
Pathway class: Carbohydrate Biosynthesis
Sub-pathways: GDP-mannose biosynthesis; GDP-L-fucose biosynthesis I (from GDP-D-mannose)
Evidence in the reference record: computational

Summary (from the reference record of this pathway):
Colanic acid, also known as the M antigen, is an extracellular polysaccharide found in Enterobacteriaceae. It is a polyanionic heteropolysaccharide containing a repeat unit with D-glucose, L-fucose, D-galactose, and D-glucuronate sugars that are nonstoichiometrically decorated with O-acetyl and pyruvate side chains [PMID 4902806, 4941627]. The sugars need to be activated in the form of nucleotide sugars ( UDP-α-D-glucose, GDP-β-L-fucose, UDP-α-D-galactose and UDP-α-D-glucuronate, respectively) prior to their assembly [PMID 8759852, 8763957].

The colanic acid polysaccharide repeat is assembled on the membrane lipid all-trans-dodecaprenyl diphosphate by a series of glycosyl transferases on the cytoplasmic face of the inner membrane, after which the single repeat is flipped to the periplasmic side and polymerized by the Wzy-dependent pathway (reviewed in [PMID 12045108] and [PMID 16756484]). Subsequently, the polymer is believed to be cleaved from the all-trans-dodecaprenyl diphosphate anchor, transported across the periplasm, and excreted into the extracellular space, although this process is not well understood.

Colanic acid biosynthesis has been linked to a cluster of 19 genes, which were named wca [PMID 8759852, 8763957]. This gene cluster is tightly regulated by a complex signal transduction cascade governed by the rcs (regulator of capsule synthesis) phosphorelay system [PMID 3888955, 16153174].
